Organism: Trema orientale. Proteins placed by automatic annotation (unreviewed entries).

Sub-pathway: myo-inositol from D-glucose 6-phosphate
Step 1 of 2: inositol-3-phosphate synthase (EC 5.5.1.4). Genes: TorRG33x02_322160 (A0A2P5BGB8)
  D-glucose 6-phosphate = 1D-myo-inositol 3-phosphate [RHEA:10716]
Step 2 of 2: inositol-phosphate phosphatase (EC 3.1.3.25). Genes: TorRG33x02_247200 (A0A2P5DMD2), TorRG33x02_138830 (A0A2P5EXH8)
  a myo-inositol phosphate + H2O = myo-inositol + phosphate [RHEA:24056]

Pathway: myo-inositol biosynthesis (polyol metabolism) in Trema orientale.
